Peptidoglycan biosynthesis in Candidatus Phycosocius bacilliformis

Class: Cell wall biogenesis. Proteins placed by automatic annotation (unreviewed entries).

Member: D-alanine--D-alanine ligase (EC 6.3.2.4). Genes: ddlB (PbB2_02595, A0A2P2ECW9)
  2 D-alanine + ATP = D-alanyl-D-alanine + ADP + phosphate + H(+) [RHEA:11224]
Member: UDP-N-acetylmuramate dehydrogenase (EC 1.3.1.98). Genes: murB (PbB2_02598, A0A2P2ECW0)
  UDP-N-acetyl-alpha-D-muramate + NADP(+) = UDP-N-acetyl-3-O-(1-carboxyvinyl)-alpha-D-glucosamine + NADPH + H(+) [RHEA:12248]
Member: glutamate racemase (EC 5.1.1.3). Genes: murI (PbB2_02599, A0A2P2ECX3)
  L-glutamate = D-glutamate [RHEA:12813]
Member: UDP-N-acetylmuramoyl-L-alanine--D-glutamate ligase (EC 6.3.2.9). Genes: murD (PbB2_02359, A0A2P2ECA8)
  UDP-N-acetyl-alpha-D-muramoyl-L-alanine + D-glutamate + ATP = UDP-N-acetyl-alpha-D-muramoyl-L-alanyl-D-glutamate + ADP + phosphate + H(+) [RHEA:16429]
Member: UDP-N-acetylglucosamine 1-carboxyvinyltransferase (EC 2.5.1.7). Genes: murA (PbB2_01971, A0A2P2EB48)
  phosphoenolpyruvate + UDP-N-acetyl-alpha-D-glucosamine = UDP-N-acetyl-3-O-(1-carboxyvinyl)-alpha-D-glucosamine + phosphate [RHEA:18681]
Member: UDP-N-acetylmuramate--L-alanine ligase (EC 6.3.2.8). Genes: murC (PbB2_02356, A0A2P2EC76)
  UDP-N-acetyl-alpha-D-muramate + L-alanine + ATP = UDP-N-acetyl-alpha-D-muramoyl-L-alanine + ADP + phosphate + H(+) [RHEA:23372]
Member: UDP-N-acetylmuramoyl-L-alanyl-D-glutamate--2,6-diaminopimelate ligase (EC 6.3.2.13). Genes: murE (PbB2_02362, A0A2P2ECB2)
  UDP-N-acetyl-alpha-D-muramoyl-L-alanyl-D-glutamate + meso-2,6-diaminopimelate + ATP = UDP-N-acetyl-alpha-D-muramoyl-L-alanyl-gamma-D-glutamyl-meso-2,6-diaminopimelate + ADP + phosphate + H(+) [RHEA:23676]
Member: peptidoglycan glycosyltransferase (EC 2.4.99.28). Genes: pbpF (PbB2_01897, A0A2P2EAZ2), mrcA (PbB2_02021, A0A2P2EBB3), mrdB (PbB2_02146, A0A2P2EBN1), mtgA (PbB2_02321, A0A2P2EC59), pbpG (PbB2_02399, A0A2P2ECE0)
  [GlcNAc-(1->4)-Mur2Ac(oyl-L-Ala-gamma-D-Glu-L-Lys-D-Ala-D-Ala)](n)-di-trans,octa-cis-undecaprenyl diphosphate + beta-D-GlcNAc-(1->4)-Mur2Ac(oyl-L-Ala-gamma-D-Glu-L-Lys-D-Ala-D-Ala)-di-trans,octa-cis-undecaprenyl diphosphate = [GlcNAc-(1->4)-Mur2Ac(oyl-L-Ala-gamma-D-Glu-L-Lys-D-Ala-D-Ala)](n+1)-di-trans,octa-cis-undecaprenyl diphosphate + di-trans,octa-cis-undecaprenyl diphosphate + H(+) [RHEA:23708]
Member: UDP-N-acetylmuramoyl-tripeptide--D-alanyl-D-alanine ligase (EC 6.3.2.10). Genes: murF (PbB2_02361, A0A2P2EC96)
  D-alanyl-D-alanine + UDP-N-acetyl-alpha-D-muramoyl-L-alanyl-gamma-D-glutamyl-meso-2,6-diaminopimelate + ATP = UDP-N-acetyl-alpha-D-muramoyl-L-alanyl-gamma-D-glutamyl-meso-2,6-diaminopimeloyl-D-alanyl-D-alanine + ADP + phosphate + H(+) [RHEA:28374]
Member: phospho-N-acetylmuramoyl-pentapeptide-transferase (EC 2.7.8.13). Genes: mraY (PbB2_02360, A0A2P2EC83)
  UDP-N-acetyl-alpha-D-muramoyl-L-alanyl-gamma-D-glutamyl-meso-2,6-diaminopimeloyl-D-alanyl-D-alanine + di-trans,octa-cis-undecaprenyl phosphate = di-trans,octa-cis-undecaprenyl diphospho-N-acetyl-alpha-D-muramoyl-L-alanyl-D-glutamyl-meso-2,6-diaminopimeloyl-D-alanyl-D-alanine + UMP [RHEA:28386]
Member: undecaprenyldiphospho-muramoylpentapeptide beta-N-acetylglucosaminyltransferase (EC 2.4.1.227). Genes: murG (PbB2_02357, A0A2P2EC84)
  di-trans,octa-cis-undecaprenyl diphospho-N-acetyl-alpha-D-muramoyl-L-alanyl-D-glutamyl-meso-2,6-diaminopimeloyl-D-alanyl-D-alanine + UDP-N-acetyl-alpha-D-glucosamine = di-trans,octa-cis-undecaprenyl diphospho-[N-acetyl-alpha-D-glucosaminyl-(1->4)]-N-acetyl-alpha-D-muramoyl-L-alanyl-D-glutamyl-meso-2,6-diaminopimeloyl-D-alanyl-D-alanine + UDP + H(+) [RHEA:31227]
Other members. Genes: murJ (PbB2_00581, A0A2P2E7A0), PbB2_02877 (A0A2P2EDP3)
